Organism: Eragrostis curvula
Source: MapMan bin assignment (PLAZA 5.0)

Genes assigned to this bin (2):
- EJB05_30076
- EJB05_30134

MapMan bin: Protein biosynthesis > ribosome biogenesis > large ribosomal subunit (LSU) > LSU processome > pre-60S ribosomal subunit nuclear export > export factor (MRT4)
Identifier: 17.1.2.2.2.6
Parent bin: Protein biosynthesis > ribosome biogenesis > large ribosomal subunit (LSU) > LSU processome > pre-60S ribosomal subunit nuclear export
